# Mannose type O-glycan biosynthesis - Ctenocephalides felis (cat flea)
KEGG pathway cfel00515
Organism: Ctenocephalides felis (cat flea) (Eukaryotes > Animals > Insects > other Insecta)
Genes are placed on KEGG's reference pathway by orthology. The organism may not use every step.
Class: Metabolism > Glycan biosynthesis and metabolism

Reactions:
  Dolichyl phosphate D-mannose + [Protein]-L-serine => (Man)1 (Ser/Thr)1. Dolichyl phosphate D-mannose + [Protein]-L-serine <=> Dolichyl phosphate + G13027 (R07620, EC 2.4.1.109). Catalysed by dolichyl-phosphate-mannose-protein mannosyltransferase: 113363181, rt (113373733), 113382049.
  (GalNAc)1 (GlcNAc)1 (Man)1 (Rib-ol)2 (Xyl)1 (P)3 (Ser/Thr)1 => (GalNAc)1 (GlcA)1 (GlcNAc)1 (Man)1 (Rib-ol)2 (Xyl)1 (P)3 (Ser/Thr)1. G13095 + UDP-D-glucuronate <=> G13096 + UDP (R12296, EC 2.4.1.-). Catalysed by beta-1,4-glucuronyltransferase 1: 113373742, 113373744.
  (GalNAc)1 (GlcA)1 (GlcNAc)1 (Man)1 (Rib-ol)2 (Xyl)1 (P)3 (Ser/Thr)1 => (GalNAc)1 (GlcA)1 (GlcNAc)1 (Man)1 (Rib-ol)2 (Xyl)2 (P)3 (Ser/Thr)1. G13096 + UDP-D-xylose <=> G13097 + UDP (R12297, EC 2.4.2.-). Catalysed by glycosyltransferase-like protein LARGE: 113365559, 113375853.
  (GalNAc)1 (GlcA)1 (GlcNAc)1 (Man)1 (Rib-ol)2 (Xyl)2 (P)3 (Ser/Thr)1 => (GalNAc)1 (GlcA)2 (GlcNAc)1 (Man)1 (Rib-ol)2 (Xyl)2 (P)3 (Ser/Thr)1. G13097 + UDP-D-glucuronate <=> G13098 + UDP (R12298, EC 2.4.1.-). Catalysed by glycosyltransferase-like protein LARGE: 113365559, 113375853.
